Pseudomonas solani GK13
=======================

Carbohydrate-active enzymes of this genome, by CAZy family (locus or protein name [GenBank protein]).
Taxonomy ID: 2731552
Lineage: cellular organisms; Bacteria; Pseudomonadati; Pseudomonadota; Gammaproteobacteria; Pseudomonadales; Pseudomonadaceae; Pseudomonas
Glycoside Hydrolases (GH) in 30 proteins; GlycosylTransferases (GT) in 41 proteins; Polysaccharide Lyases (PL) in 5 proteins; Carbohydrate Esterases (CE) in 2 proteins; Auxiliary Activitys (AA) in 1 proteins; Carbohydrate-Binding Modules (CBM) in 15 proteins

GH3
  PSGK_01275 (NagZ) [XGX14538.1]
GH13
  PSGK_07640 [XGX15791.1]
  PSGK_07390 [XGX15744.1]
  PSGK_10495 (TreS) [XGX16349.1]
GH17
  PSGK_15030 [XGX17233.1]
GH17+GT2
  PSGK_16115 [XGX17442.1]
GH19
  PSGK_21030 [XGX18402.1]
  PSGK_13965 [XGX17025.1]
  PSGK_18805 [XGX17965.1]
  PSGK_09610 [XGX16177.1]
GH23
  PSGK_16755 (MltF) [XGX17569.1]
  PSGK_01820 [XGX14646.1]
  PSGK_15560 [XGX17332.1]
  PSGK_01195 [XGX14522.1]
GH23+CBM50
  PSGK_13160 [XGX16869.1]
GH24
  PSGK_08445 [XGX15951.1]
  PSGK_00100 [XGX14314.1]
  PSGK_31815 [XGX20518.1]
GH31
  PSGK_12405 [XGX16725.1]
GH33
  PSGK_04045 [XGX15077.1]
GH50
  PSGK_31065 [XGX20372.1]
GH73
  PSGK_11905 (FlgJ) [XGX16627.1]
GH77
  PSGK_07385 (MalQ) [XGX15743.1]
GH102
  PSGK_05835 [XGX15435.1]
GH103
  PSGK_27640 (MltB) [XGX19701.1]
  PSGK_27670 [XGX19707.1]
GHnc
  PSGK_05405 [XGX15349.1]
GT2
  PSGK_00565 [XGX14405.1]
  PSGK_20260 [XGX18252.1]
  PSGK_20065 [XGX18213.1]
  PSGK_20080 [XGX18216.1]
  PSGK_00570 [XGX14406.1]
  PSGK_21265 [XGX18449.1]
  PSGK_17245 (Alg8) [XGX17666.1]
  PSGK_00545 [XGX14401.1]
  PSGK_11830 [XGX16612.1]
GT4
  PSGK_07070 [XGX15680.1]
  PSGK_27510 [XGX19675.1]
  PSGK_17630 [XGX17742.1]
  PSGK_00320 [XGX14356.1]
  PSGK_30465 [XGX20253.1]
  PSGK_20110 [XGX18222.1]
  PSGK_07075 [XGX15681.1]
  PSGK_07005 [XGX15667.1]
  PSGK_07065 (fragment) [XGX15679.1]
  PSGK_07055 [XGX15677.1]
  PSGK_20070 [XGX18214.1]
GT5
  PSGK_07375 (GlgA) [XGX15741.1]
GT9
  PSGK_20120 (WaaF) [XGX18224.1]
  PSGK_20115 (WaaC) [XGX18223.1]
GT19
  PSGK_15990 (LpxB) [XGX17417.1]
GT26
  PSGK_30520 [XGX20264.1]
GT28
  PSGK_29395 (MurG) [XGX20041.1]
GT30
  PSGK_19995 (WaaA) [XGX18199.1]
GT35
  PSGK_08850 [XGX16029.1]
GT51
  PSGK_18335 (MrcB) [XGX17874.1]
  PSGK_20405 [XGX18281.1]
  PSGK_24875 (MtgA) [XGX19161.1]
  PSGK_26920 (PbpC) [XGX19558.1]
GT104
  PSGK_10900 (EarP) [XGX16428.1]
GT119
  PSGK_27635 (RodA) [XGX19700.1]
  PSGK_29390 (FtsW) [XGX20040.1]
GT121
  PSGK_30525 [XGX20265.1]
  PSGK_20055 [XGX18211.1]
GTnc
  PSGK_11870 (PseG) [XGX16620.1]
  PSGK_07420 [XGX15750.1]
  PSGK_00535 [XGX14399.1]
PL5
  PSGK_17275 [XGX17672.1]
PL7
  PSGK_25220 [XGX19228.1]
  PSGK_02135 [XGX14708.1]
  PSGK_02110 [XGX14703.1]
PLnc
  PSGK_07060 [XGX15678.1]
CE4
  PSGK_11440 (PuuE) [XGX16534.1]
CE11
  PSGK_29425 (LpxC) [XGX20047.1]
AA10+CBM73
  PSGK_03810 (GbpA) [XGX15030.1]
CBM32+CBM5+CBM5
  PSGK_16855 [XGX17589.1]
  PSGK_24175 [XGX19023.1]
CBM48+GH13
  PSGK_07380 (TreZ) [XGX15742.1]
  PSGK_07400 (GlgX) [XGX15746.1]
  PSGK_07630 (GlgB) [XGX15789.1]
CBM50
  PSGK_15905 [XGX17400.1]
  PSGK_19775 [XGX18155.1]
  PSGK_22980 [XGX18785.1]
CBMnc
  PSGK_29765 [XGX20114.1]
  PSGK_06575 [XGX15582.1]
  PSGK_06560 [XGX15579.1]